A KEGG organism pathway
Organism: Acanthopagrus latus (yellowfin seabream) (Eukaryotes > Animals > Fishes > other Teleostei)
Derived from the reference map by orthology, which does not show that the pathway is active here.

Interactions and regulation (reference wiring, genes placed by orthology)
* Key: -> activation, -| inhibition, => induced expression, =| repressed expression, --- binding, -+- dissociation, ..> indirect effect, -/- lost interaction, ... state change.
* L-Leucine -| sesn2
* sesn2 -| mios group (mios, seh1l, wdr24, wdr59, sec13)
* mios group -| depdc5/nprl2/nprl3
* depdc5/nprl2/nprl3 -| rraga
* rraga --- rragca/rragcb/rragd
* L-Arginine -| castor1
* castor1 -| mios group
* castor1 --- castor2
* slc7a5/119023502 [SLC7A5] --- 119004298 [SLC3A2] group (119004298 [SLC3A2], 119009805 [SLC3A2], 119027055 [SLC3A2], 119027057 [SLC3A2])
* AMP -> prkaa2/prkaa1
* prkaa2/prkaa1 -> the complex of tsc1a/tsc1b/tsc2 + tbc1d7 (phosphorylation)
* prkaa2/prkaa1 -| mtor (phosphorylation)
* the complex of tsc1a/tsc1b/tsc2 + tbc1d7 -| rheb/rhebl1/119011888 [RHEB]
* rheb/rhebl1/119011888 [RHEB] -> mtor
* mtor --- mlst8; telo2; rptor; tti1
* mtor -> clip1a/clip1b; grb10b/119016729 [GRB10]; lpin2 group (lpin2, lpin1, 119008499 [LPIN], si:ch73-21k16.1, 119020925 [LPIN]); rps6kb1a/rps6kb1b/119029178 [RPS6KB] (phosphorylation)
* mtor -| ulk1a/ulk1b/ulk2; 119019606 [EIF4EBP1]/119030521 [EIF4EBP1] (phosphorylation)
* telo2 --- tti1
* 119019606 [EIF4EBP1]/119030521 [EIF4EBP1] -| eif4e2 group (eif4e2, eif4e2rs1, eif4e1c, eif4eb, 119007737 [EIF4E])
* rps6kb1a/rps6kb1b/119029178 [RPS6KB] -> eif4ba; rps6 (phosphorylation)
* the complex of stk11 + strada/stradb + cab39/cab39l1/cab39l -> prkaa2/prkaa1 (phosphorylation)
* slc38a9 -> lamtor1 group (lamtor1, lamtor2, lamtor3, lamtor4, lamtor5)
* lamtor1 group -> the complex of rraga + rragca/rragcb/rragd
* the complex of rraga + rragca/rragcb/rragd -> mtor
* atp6v1ab group (atp6v1ab, atp6v1aa, atp6v1b2b, atp6v1b2a, atp6v1c2, atp6v1c1a, atp6v1c1b, atp6v1d, atp6v1e1a, atp6v1e1b, atp6v1f, atp6v1g1, atp6v1h) -> lamtor1 group
* fnip1 --- flcn
* the complex of flcn + fnip1 -> the complex of rraga + rragca/rragcb/rragd
* skp2 -| rraga (ubiquitination)
* rnf152 -| rraga (ubiquitination)
* wnt1 group (wnt1, wnt3, wnt3a, wnt4b, wnt4, wnt5a, wnt5b, wnt6b, wnt7aa, wnt7ab, wnt7bb, wnt7ba, wnt9a, wnt9b, wnt10a, wnt11, wnt16) -> the complex of fzd1 group (fzd1, fzd2, fzd3a, fzd4, fzd8a, fzd5, fzd9b, fzd10, 119018804 [FZD3], 119011664 [FZD5_8], 119005701 [FZD6]) + lrp5/lrp6
* the complex of fzd1 group + lrp5/lrp6 -> dvl2/119004444 [DVL]
* dvl2/119004444 [DVL] -| gsk3ba
* gsk3ba -> the complex of tsc1a/tsc1b/tsc2 + tbc1d7 (phosphorylation)
* tnfa -> tnfrsf1a
* tnfrsf1a -> ikbkb
* ikbkb -| the complex of tsc1a/tsc1b/tsc2 + tbc1d7 (phosphorylation)
* fzd1 group --- lrp5/lrp6
* ddit4/119033652 [DDIT4] -> the complex of tsc1a/tsc1b/tsc2 + tbc1d7
* deptor/si:dkeyp-97e7.9 -| mtor
* ptenb/ptena -| Phosphatidylinositol-3,4,5-trisphosphate (phosphorylation)
* Phosphatidylinositol-3,4,5-trisphosphate -> pdpk1b
* pdpk1b -> akt1 group (akt1, akt3b, akt2, 119030830 [AKT], 119033152 [AKT]) (phosphorylation)
* akt1 group -> 119010013 [IKBKA]/119033964 [IKBKA]
* akt1 group -| akt1s1; the complex of tsc1a/tsc1b/tsc2 + tbc1d7 (phosphorylation)
* akt1s1 -| rptor; mtor
* 119010013 [IKBKA]/119033964 [IKBKA] -> mtor (phosphorylation)
* mtor --- 119019128 [RICTOR]/119030199 [RICTOR]
* mtor -> rhoab group (rhoab, 119020615 [RHOA], 119020841 [RHOA], 119022205 [RHOA], 119022567 [RHOA], 119022711 [RHOA]); prkcaa group (prkcaa, prkcg, si:ch73-374l24.1, 119014168 [PRKCB], 119017686 [PRKCB]); sgk2b/sgk1/si:ch211-195b13.1 (phosphorylation)
* 119019128 [RICTOR]/119030199 [RICTOR] --- mapkap1; prr5a/prr5l/119032145 [PRR5]
* igf1 group (igf1, 119022093 [IGF1], 119007595 [INS], 119031601 [INS], 119031607 [INS], 119031608 [INS]) -> igf1ra group (igf1ra, insra, insrb, 119017814 [IGF1R])
* igf1ra group -> grb2b; si:ch73-335l21.1/si:ch211-284e13.4
* grb2b -> sos2/119016759 [SOS]
* sos2/119016759 [SOS] -> kras/119024444 [HRAS]/zgc:55558
* kras/119024444 [HRAS]/zgc:55558 -> braf/raf1a
* braf/raf1a -> map2k1/map2k2b/map2k2a (phosphorylation)
* map2k1/map2k2b/map2k2a -> mapk3/mapk1 (phosphorylation)
* mapk3/mapk1 -> rps6ka1 group (rps6ka1, rps6kal, rps6ka3b, rps6ka2) (phosphorylation)
* mapk3/mapk1 -| the complex of tsc1a/tsc1b/tsc2 + tbc1d7 (phosphorylation)
* rps6ka1 group -| the complex of tsc1a/tsc1b/tsc2 + tbc1d7 (phosphorylation)
* si:ch73-335l21.1/si:ch211-284e13.4 -> pik3cd group (pik3cd, pik3ca, pik3cb, pik3r2, pik3r3b, pik3r1, 119011374 [PIK3CA_B_D], 119027583 [PIK3CA_B_D], 119011069 [PIK3R1_2_3], 119019184 [PIK3R1_2_3], 119028110 [PIK3R1_2_3]) (phosphorylation)
* pik3cd group -> Phosphatidylinositol-3,4,5-trisphosphate
* pik3cd group -> mtor (phosphorylation)
* grb10b/119016729 [GRB10] -| igf1ra group
* rps6kb1a/rps6kb1b/119029178 [RPS6KB] -| si:ch73-335l21.1/si:ch211-284e13.4 (phosphorylation)

Genes
* wnt3 (119010073): wingless-type MMTV integration site family, member 3 [K00312]
* wnt3a (119010551): wingless-type MMTV integration site family, member 3 [K00312]
* wnt4b (119006358): wingless-type MMTV integration site family, member 4 [K00408]
* wnt4 (119021970): wingless-type MMTV integration site family, member 4 [K00408]
* wnt5a (119023428): wingless-type MMTV integration site family, member 5 [K00444]
* wnt5b (119032669): wingless-type MMTV integration site family, member 5 [K00444]
* wnt6b (119026491): wingless-type MMTV integration site family, member 6 [K00445]
* wnt7aa (119021261): wingless-type MMTV integration site family, member 7 [K00572]
* wnt7ab (119022162): wingless-type MMTV integration site family, member 7 [K00572]
* wnt7bb (119025080): wingless-type MMTV integration site family, member 7 [K00572]
* wnt7ba (119032284): wingless-type MMTV integration site family, member 7 [K00572]
* 119011374: phosphatidylinositol 4,5-bisphosphate 3-kinase catalytic subunit alpha isoform [K00922; EC 2.7.1.153]
* pik3cd (119023218): phosphatidylinositol 4,5-bisphosphate 3-kinase catalytic subunit delta isoform isoform X1 [K00922; EC 2.7.1.153]
* 119027583: phosphatidylinositol 4,5-bisphosphate 3-kinase catalytic subunit alpha isoform-like [K00922; EC 2.7.1.153]
* pik3ca (119028004): phosphatidylinositol 4,5-bisphosphate 3-kinase catalytic subunit alpha isoform [K00922; EC 2.7.1.153]
* pik3cb (119033526): phosphatidylinositol 4,5-bisphosphate 3-kinase catalytic subunit beta isoform [K00922; EC 2.7.1.153]
* wnt9a (119010549): wingless-type MMTV integration site family, member 9 [K01064]
* wnt9b (119013670): wingless-type MMTV integration site family, member 9 [K01064]
* ptenb (119010300): phosphatidylinositol 3,4,5-trisphosphate 3-phosphatase and dual-specificity protein phosphatase PTEN [K01110; EC 3.1.3.16, 3.1.3.48, 3.1.3.67]
* ptena (119033631): phosphatase and tensin homolog A isoform X1 [K01110; EC 3.1.3.16, 3.1.3.48, 3.1.3.67]
* wnt10a (119026512): wingless-type MMTV integration site family, member 10 [K01357]
* wnt11 (119030682): wingless-type MMTV integration site family, member 11 [K01384]
* wnt16 (119032521): wingless-type MMTV integration site family, member 16 [K01558]
* atp6v1h (119011554): V-type H+-transporting ATPase subunit H [K02144]
* atp6v1ab (119008818): V-type proton ATPase catalytic subunit A [K02145; EC 7.1.2.2]
* atp6v1aa (119031746): ATPase H+ transporting V1 subunit Aa [K02145; EC 7.1.2.2]
* atp6v1b2b (119030555): V-type proton ATPase subunit B, brain isoform [K02147]
* atp6v1b2a (119033584): V-type proton ATPase subunit B, kidney isoform [K02147]
* atp6v1c2 (119004712): V-type H+-transporting ATPase subunit C [K02148]
* atp6v1c1a (119006718): V-type H+-transporting ATPase subunit C [K02148]
* atp6v1c1b (119016649): V-type H+-transporting ATPase subunit C [K02148]
* atp6v1d (119012021): V-type H+-transporting ATPase subunit D [K02149]
* atp6v1e1a (119023833): V-type H+-transporting ATPase subunit E [K02150]
* atp6v1e1b (119032836): V-type H+-transporting ATPase subunit E [K02150]
* atp6v1f (119032238): V-type H+-transporting ATPase subunit F [K02151]
* atp6v1g1 (119030501): V-type H+-transporting ATPase subunit G [K02152]
* fzd2 (119014734): frizzled 2 [K02235]
* fzd3a (119012138): frizzled 3 [K02329]
* 119018804: frizzled 3 [K02329]
* 119004444: segment polarity protein dishevelled homolog DVL-3-like [K02353]
* dvl2 (119027556): segment polarity protein dishevelled homolog DVL-2 [K02353]
* fzd4 (119011756): frizzled 4 [K02354]
* fzd8a (119008509): frizzled 5/8 [K02375]
* 119011664: frizzled 5/8 [K02375]
* fzd5 (119025541): frizzled 5/8 [K02375]
* 119005701: frizzled 6 [K02376]
* fzd1 (119006472): frizzled-1 [K02432]
* 119011069: phosphatidylinositol 3-kinase regulatory subunit gamma-like isoform X1 [K02649]
* pik3r2 (119011087): phosphatidylinositol 3-kinase regulatory subunit beta [K02649]
* 119019184: phosphatidylinositol 3-kinase regulatory subunit alpha-like isoform X1 [K02649]
* 119028110: phosphatidylinositol 3-kinase regulatory subunit gamma-like isoform X1 [K02649]
* pik3r3b (119028425): phosphoinositide-3-kinase, regulatory subunit 3b (gamma) isoform X1 [K02649]
* pik3r1 (119029893): phosphatidylinositol 3-kinase regulatory subunit alpha isoform X1 [K02649]
* si:ch73-374l24.1 (119014663): protein kinase C alpha type isoform X1 [K02677; EC 2.7.11.13]
* prkcaa (119019491): protein kinase C, alpha, a isoform X1 [K02677; EC 2.7.11.13]
* 119024444: GTPase HRas [K02833]
* fzd9b (119012134): frizzled 9/10 [K02842]
* fzd10 (119020322): frizzled 9/10 [K02842]
* rps6 (119031481): small subunit ribosomal protein S6e [K02991]
* lrp5 (119024312): low density lipoprotein receptor-related protein 5/6 [K03068]
* lrp6 (119032465): low density lipoprotein receptor-related protein 5/6 [K03068]
* gsk3ba (119025321): glycogen synthase kinase-3 beta isoform X1 [K03083; EC 2.7.11.26]
* sos2 (119004543): son of sevenless homolog 2 [K03099]
* 119016759: son of sevenless [K03099]
* tnfa (119016898): tumor necrosis factor a (TNF superfamily, member 2) [K03156]
* tnfrsf1a (119006356): tumor necrosis factor receptor superfamily member 1A isoform X1 [K03158]
* wnt1 (119022886): wingless-type MMTV integration site family, member 1 [K03209]
* eif4ba (119021330): translation initiation factor 4B [K03258]
* 119007737: translation initiation factor 4E [K03259]
* eif4e2 (119011353): translation initiation factor 4E [K03259]
* eif4e2rs1 (119027540): translation initiation factor 4E [K03259]
* eif4e1c (119033037): translation initiation factor 4E [K03259]
* eif4eb (119034253): translation initiation factor 4E [K03259]
* skp2 (119029939): S-phase kinase-associated protein 2 isoform X1 [K03875]
* grb2b (119013927): growth factor receptor-bound protein 2b isoform X1 [K04364]
* braf (119032901): serine/threonine-protein kinase B-raf isoform X1 [K04365; EC 2.7.11.1]
* raf1a (119022303): raf-1 proto-oncogene, serine/threonine kinase a isoform X1 [K04366; EC 2.7.11.1]
* map2k1 (119024934): dual specificity mitogen-activated protein kinase kinase 1 [K04368; EC 2.7.12.2]
* map2k2b (119011484): dual specificity mitogen-activated protein kinase kinase 2b isoform X1 [K04369; EC 2.7.12.2]
* map2k2a (119028360): dual specificity mitogen-activated protein kinase kinase 2a [K04369; EC 2.7.12.2]
* lamtor3 (119034232): ragulator complex protein LAMTOR3 [K04370]
* mapk3 (119014548): mitogen-activated protein kinase 3 [K04371; EC 2.7.11.24]
* mapk1 (119020112): mitogen-activated protein kinase 1 [K04371; EC 2.7.11.24]
* rps6ka1 (119004483): ribosomal protein S6 kinase alpha-1 isoform X1 [K04373; EC 2.7.11.1]
* rps6kal (119007028): ribosomal protein S6 kinase alpha-6 isoform X1 [K04373; EC 2.7.11.1]
* rps6ka3b (119009072): ribosomal protein S6 kinase alpha-3 isoform X1 [K04373; EC 2.7.11.1]
* rps6ka2 (119018725): ribosomal protein S6 kinase alpha-2 [K04373; EC 2.7.11.1]
* akt1 (119004679): RAC-alpha serine/threonine-protein kinase [K04456; EC 2.7.11.1]
* akt3b (119005804): RAC-gamma serine/threonine-protein kinase [K04456; EC 2.7.11.1]
* akt2 (119030658): RAC-beta serine/threonine-protein kinase [K04456; EC 2.7.11.1]
* 119030830: RAC-beta serine/threonine-protein kinase-like isoform X1 [K04456; EC 2.7.11.1]
* 119033152: RAC-gamma serine/threonine-protein kinase isoform X1 [K04456; EC 2.7.11.1]
* 119010013: inhibitor of nuclear factor kappa-B kinase subunit alpha-like isoform X1 [K04467; EC 2.7.11.10]
* 119033964: inhibitor of nuclear factor kappa-B kinase subunit alpha-like isoform X1 [K04467; EC 2.7.11.10]
* 119020615: rho-related GTP-binding protein RhoA-D-like [K04513]
* 119020841: transforming protein RhoA [K04513]
* 119022205: rho-related GTP-binding protein RhoA-D [K04513]
* 119022567: rho-related GTP-binding protein RhoA-C isoform X1 [K04513]
* 119022711: rho-related GTP-binding protein RhoA-C-like [K04513]
* rhoab (119022859): rho-related GTP-binding protein RhoA-B [K04513]
* 119007595: insulin [K04526]
* 119031601: insulin [K04526]
* 119031607: insulin [K04526]
* 119031608: insulin [K04526]
* insra (119010790): insulin receptor a [K04527; EC 2.7.10.1]
* insrb (119029294): insulin receptor b [K04527; EC 2.7.10.1]
* 119029178: ribosomal protein S6 kinase beta-2-like [K04688; EC 2.7.11.1]
* rps6kb1a (119031417): ribosomal protein S6 kinase beta-1 isoform X1 [K04688; EC 2.7.11.1]
* rps6kb1b (119033765): ribosomal protein S6 kinase beta-1 [K04688; EC 2.7.11.1]
* 119017814: insulin-like growth factor 1 receptor isoform X1 [K05087; EC 2.7.10.1]
* igf1ra (119023710): insulin-like growth factor 1a receptor [K05087; EC 2.7.10.1]
* 119022093: insulin-like growth factor 1 [K05459]
* igf1 (119032208): insulin-like growth factor I [K05459]
* pdpk1b (119009774): 3-phosphoinositide-dependent protein kinase 1 isoform X1 [K06276; EC 2.7.11.1]
* 119004298: 4F2 cell-surface antigen heavy chain-like [K06519]
* 119009805: 4F2 cell-surface antigen heavy chain [K06519]
* 119027055: 4F2 cell-surface antigen heavy chain-like [K06519]
* 119027057: 4F2 cell-surface antigen heavy chain-like [K06519]
* prkaa2 (119028669): 5'-AMP-activated protein kinase catalytic subunit alpha-2 isoform X1 [K07198; EC 2.7.11.31]
* prkaa1 (119030122): 5'-AMP-activated protein kinase catalytic subunit alpha-1 [K07198; EC 2.7.11.31]
* mtor (119022895): serine/threonine-protein kinase mTOR isoform X1 [K07203; EC 2.7.11.1]
* rptor (119020235): regulatory associated protein of mTOR [K07204]
* 119019606: eukaryotic translation initiation factor 4E-binding protein 1-like isoform X1 [K07205]
* 119030521: eukaryotic translation initiation factor 4E-binding protein 1-like [K07205]
* tsc1a (119019368): TSC complex subunit 1a isoform X1 [K07206]
* tsc1b (119029532): TSC complex subunit 1b [K07206]
* tsc2 (119024301): tuberin isoform X1 [K07207]
* rheb (119008519): GTP-binding protein Rheb isoform X1 [K07208]
* 119011888: GTP-binding protein Rheb [K07208]
* rhebl1 (119020487): ras homolog, mTORC1 binding like 1 isoform X1 [K07208]
* ikbkb (119019038): inhibitor of nuclear factor kappa-B kinase subunit beta [K07209; EC 2.7.11.10]
* stk11 (119011218): serine/threonine-protein kinase STK11 [K07298; EC 2.7.11.1]
* zgc:55558 (119014285): GTPase KRas [K07827]
* kras (119023707): GTPase KRas isoform X1 [K07827]
* mlst8 (119009788): target of rapamycin complex subunit LST8 [K08266]
* 119019128: rapamycin-insensitive companion of mTOR-like isoform X1 [K08267]
* 119030199: rapamycin-insensitive companion of mTOR-like [K08267]
* ulk2 (119033636): serine/threonine-protein kinase ULK2 [K08269; EC 2.7.11.1]
* ddit4 (119010332): DNA-damage-inducible transcript 4 [K08270]
* 119033652: DNA-damage-inducible transcript 4 [K08270]
* strada (119013460): STE20-related kinase adapter protein alpha [K08271]
* cab39 (119006251): calcium binding protein 39 [K08272]
* cab39l1 (119007543): calcium binding protein 39 [K08272]
* cab39l (119015394): calcium binding protein 39 [K08272]
* flcn (119005444): folliculin [K09594]
* clip1a (119019093): CAP-Gly domain-containing linker protein 1 isoform X1 [K10421]
* clip1b (119029791): CAP-Gly domain-containing linker protein 1 [K10421]
* telo2 (119010324): telomere length regulation protein TEL2 homolog [K11137]
* sgk2b (119005662): serine/threonine-protein kinase Sgk2b isoform X1 [K13302; EC 2.7.11.1]
* sgk1 (119012632): serine/threonine-protein kinase Sgk1 isoform X1 [K13302; EC 2.7.11.1]
* si:ch211-195b13.1 (119016743): STKc_SGK domain-containing protein isoform X1 [K13302; EC 2.7.11.1]
* 119023502: solute carrier family 7 (L-type amino acid transporter), member 5 [K13780]
* slc7a5 (119024733): solute carrier family 7 (L-type amino acid transporter), member 5 [K13780]
* sec13 (119020562): protein transport protein SEC13 [K14004]
* seh1l (119006122): nucleoporin SEH1 [K14299]
* slc38a9 (119030474): solute carrier family 38 (sodium-coupled neutral amino acid transporter), member 9 [K14995]
* rnf152 (119008424): E3 ubiquitin-protein ligase rnf152 isoform X1 [K15705; EC 2.3.2.27]
* 119008499: phosphatidate phosphatase LPIN2-like [K15728; EC 3.1.3.4]
* lpin2 (119010574): phosphatidate phosphatase LPIN2 isoform X1 [K15728; EC 3.1.3.4]
* si:ch73-21k16.1 (119012333): phosphatidate phosphatase LPIN1 isoform X1 [K15728; EC 3.1.3.4]
* lpin1 (119018485): phosphatidate phosphatase LPIN1 isoform X1 [K15728; EC 3.1.3.4]
* 119020925: phosphatidate phosphatase LPIN2-like isoform X1 [K15728; EC 3.1.3.4]
* si:ch73-335l21.1 (119027222): insulin receptor substrate 1 [K16172]
* si:ch211-284e13.4 (119031913): insulin receptor substrate 1 [K16172]
* akt1s1 (119014234): proline-rich AKT1 substrate 1 [K16184]
* rraga (119031403): Ras-related GTP-binding protein A/B [K16185]
* rragca (119005900): Ras-related GTP-binding protein C/D [K16186]
* rragcb (119016564): Ras-related GTP-binding protein C/D [K16186]
* rragd (119034227): Ras-related GTP-binding protein C/D [K16186]
* lamtor5 (119022298): ragulator complex protein LAMTOR5 [K16344]
* stradb (119015365): STE20-related kinase adapter protein beta [K17532]
* 119014168: protein kinase C beta type-like isoform X1 [K19662; EC 2.7.11.13]
* 119017686: protein kinase C beta type isoform X1 [K19662; EC 2.7.11.13]
* prkcg (119006482): protein kinase C alpha type isoform X1 [K19663; EC 2.7.11.13]
* grb10b (119006002): growth factor receptor-bound protein 10 [K20064]
* 119016729: growth factor receptor-bound protein 10 [K20064]
* sesn2 (119016920): sestrin-2 isoform X1 [K20394]
* tbc1d7 (119028842): TBC1 domain family member 7 [K20396]
* lamtor1 (119032890): ragulator complex protein LAMTOR1 [K20397]
* lamtor2 (119005578): ragulator complex protein LAMTOR2 [K20398]
* lamtor4 (119032239): ragulator complex protein LAMTOR4 [K20399]
* fnip1 (119031094): folliculin-interacting protein 1 [K20400]
* deptor (119005724): DEP domain-containing mTOR-interacting protein [K20402]
* si:dkeyp-97e7.9 (119021193): DEP domain-containing mTOR-interacting protein [K20402]
* tti1 (119023043): TELO2-interacting protein 1 homolog [K20403]
* depdc5 (119011461): SEA/GATOR complex protein SEA1/DEPDC5 [K20404]
* nprl2 (119021053): nitrogen permease regulator 2 [K20405]
* nprl3 (119014343): nitrogen permease regulator 3 [K20406]
* mios (119005330): SEA/GATOR complex protein SEA4/MIOS [K20407]
* wdr24 (119009937): SEA/GATOR complex protein SEA2/WDR24 [K20408]
* wdr59 (119017852): SEA/GATOR complex protein SEA3/WDR59 [K20409]
* mapkap1 (119030212): target of rapamycin complex 2 subunit MAPKAP1/AVO1 [K20410]
* prr5a (119023756): proline-rich protein 5 [K20411]
* prr5l (119024504): proline-rich protein 5 [K20411]
* 119032145: proline-rich protein 5 [K20411]
* ulk1a (119019164): serine/threonine-protein kinase ULK1a [K21357; EC 2.7.11.1]
* ulk1b (119029738): serine/threonine-protein kinase ULK1 [K21357; EC 2.7.11.1]
* castor1 (119020167): cytosolic arginine sensor for mTORC1 subunit 1 [K23080]
* castor2 (119031366): cytosolic arginine sensor for mTORC1 subunit 2 [K23081]

The pathway described above: mTOR signaling pathway - Acanthopagrus latus (yellowfin seabream)
KEGG pathway alat04150
Class: Environmental Information Processing > Signal transduction
